Organism: Nocardioides panzhihuensis. Proteins placed by automatic annotation (unreviewed entries).

Sub-pathway: CoA from (R)-pantothenate
Step 1 of 5: pantothenate kinase (EC 2.7.1.33). Genes: coaX (BJ988_004561, A0A7Z0DQN2), coaA (BJ988_005735, A0A7Z0DTC3)
  (R)-pantothenate + ATP = (R)-4'-phosphopantothenate + ADP + H(+) [RHEA:16373]
Step 3 of 5: phosphopantothenoylcysteine decarboxylase (EC 4.1.1.36); phosphopantothenate--cysteine ligase (CTP) (EC 6.3.2.5). Genes: coaBC (BJ988_002372, A0A7Z0DLX6)
  N-[(R)-4-phosphopantothenoyl]-L-cysteine + H(+) = (R)-4'-phosphopantetheine + CO2 [RHEA:16793]
  (R)-4'-phosphopantothenate + L-cysteine + CTP = N-[(R)-4-phosphopantothenoyl]-L-cysteine + CMP + diphosphate + H(+) [RHEA:19397]
Step 4 of 5: pantetheine-phosphate adenylyltransferase (EC 2.7.7.3). Genes: coaD (BJ988_000939, A0A7Z0DJ81)
  (R)-4'-phosphopantetheine + ATP + H(+) = 3'-dephospho-CoA + diphosphate [RHEA:19801]
Step 5 of 5: dephospho-CoA kinase (EC 2.7.1.24). Genes: coaE (BJ988_001262, A0A7Z0DJL0)
  3'-dephospho-CoA + ATP = ADP + CoA + H(+) [RHEA:18245]

Pathway: coenzyme A biosynthesis (cofactor biosynthesis) in Nocardioides panzhihuensis.
